# External stimuli response > salinity > SOS (Salt Overly Sensitive) signalling pathway > regulatory factor (SOS5)

Organism: Arabidopsis thaliana
Source: MapMan bin assignment (PLAZA 5.0)

Genes assigned to this bin (1):
- SOS5 (Fasciclin-like arabinogalactan family protein)

Identifier: 26.6.1.4
Parent bin: External stimuli response > salinity > SOS (Salt Overly Sensitive) signalling pathway
